Ergothioneine biosynthesis in Catellatospora bangladeshensis

Class: Amino-acid biosynthesis. Proteins placed by automatic annotation (unreviewed entries).

Member: glutamate--cysteine ligase (EC 6.3.2.2). Genes: gshA (Cba03nite_54810, A0A8J3NKK2)
  L-cysteine + L-glutamate + ATP = gamma-L-glutamyl-L-cysteine + ADP + phosphate + H(+) [RHEA:13285]
Member: L-histidine N(alpha)-methyltransferase (EC 2.1.1.44). Genes: egtD (Cba03nite_54840, A0A8J3JS52)
  L-histidine + 3 S-adenosyl-L-methionine = hercynine + 3 S-adenosyl-L-homocysteine + 3 H(+) [RHEA:38471]
Member: gamma-glutamyl hercynylcysteine S-oxide synthase (EC 1.14.99.50). Genes: egtB (Cba03nite_54820, A0A8J3NLJ4)
  gamma-L-glutamyl-L-cysteine + hercynine + O2 = gamma-L-glutamyl-hercynylcysteine S-oxide + H2O [RHEA:42672]
Member: gamma-glutamyl hercynylcysteine S-oxide hydrolase (EC 3.5.1.118). Genes: egtC (Cba03nite_54830, A0A8J3JKE4)
  gamma-L-glutamyl-hercynylcysteine S-oxide + H2O = S-(hercyn-2-yl)-L-cysteine S-oxide + L-glutamate [RHEA:42684]
